Organism: Punica granatum
Source: MapMan bin assignment (PLAZA 5.0)

Genes assigned to this bin (1):
- PGR044G2346

MapMan bin: Protein homeostasis > ubiquitin-proteasome system > N-degron pathways > Arg/N-degron pathway > N-terminal modification > arginyl-tRNA-protein transferase (ATE)
Identifier: 19.2.1.2.1.2
Parent bin: Protein homeostasis > ubiquitin-proteasome system > N-degron pathways > Arg/N-degron pathway > N-terminal modification
